Organism: Solanum tuberosum
Source: MapMan bin assignment (PLAZA 5.0)

Subgroup 1 (1):
- LOC102596287 (proline-rich receptor-like protein kinase PERK15)

Subgroup 2 (12):
LOC102582526 LOC102586103 LOC102588071 LOC102590061 LOC102593636 LOC102597027 LOC102597886 LOC102605657 PGSC0003DMG400004885 PGSC0003DMG400009545 PGSC0003DMG400012870 PGSC0003DMG400020402

MapMan bin: Protein modification > phosphorylation > TKL protein kinase superfamily > RLCK-IX receptor-like protein kinase families
Identifier: 18.4.1.39
Parent bin: Protein modification > phosphorylation > TKL protein kinase superfamily
Child terms with annotated genes: Protein modification > phosphorylation > TKL protein kinase superfamily > RLCK-IX receptor-like protein kinase families > receptor-like protein kinase (RLCK-IXa) (1); Protein modification > phosphorylation > TKL protein kinase superfamily > RLCK-IX receptor-like protein kinase families > receptor-like protein kinase (RLCK-IXb) (12)
